Sec pathway in Thermogutta terrifontis R1

Genome GCF_002277955.1 (Planctomycetota); 6 of 9 orthologous groups present.

- SecA, Preprotein translocase subunit SecA (COG0653): THTE_RS06840 (WP_095414728.1, 1233 aa), THTE_RS08945 (WP_095415111.1, 644 aa)
- SecE, Preprotein translocase subunit SecE (COG0690): THTE_RS13805 (WP_095415974.1, 148 aa)
- SecY, Preprotein translocase subunit SecY (COG0201): THTE_RS05275 (WP_095414452.1, 453 aa)
- Srp, Signal recognition particle GTPase Srp/Ffh (COG0541): THTE_RS01080 (WP_095413690.1, 492 aa)
- FtsY, Signal recognition particle GTPase FtsY (COG0552): THTE_RS06470 (WP_095414663.1, 305 aa)
- YidC, Membrane protein insertase Oxa1/YidC/SpoIIIJ (COG0706): THTE_RS08675 (WP_095415059.1, 833 aa)
Not found in this genome: SecB (COG1952), SecG (COG1314), Oxa1 (COG1422)
